Pyruvate oxidation in Agathobacter rectalis ATCC 33656

Genome GCF_000020605.1 (Clostridia); 4 of 10 orthologous groups present.

- PorA, Pyruvate:ferredoxin oxidoreductase or related 2-oxoacid:ferredoxin oxidoreductase, alpha subunit (COG0674; EC 1.2.7.1): EUBREC_RS06560 (WP_012742325.1, 1185 aa)
  2 oxidized [2Fe-2S]-[ferredoxin] + pyruvate + CoA = 2 reduced [2Fe-2S]-[ferredoxin] + acetyl-CoA + CO2 + H(+)
- PorB, Pyruvate:ferredoxin oxidoreductase or related 2-oxoacid:ferredoxin oxidoreductase, beta subunit (COG1013; EC 1.2.7.1): EUBREC_RS06560 (WP_012742325.1, 1185 aa)
  2 oxidized [2Fe-2S]-[ferredoxin] + pyruvate + CoA = 2 reduced [2Fe-2S]-[ferredoxin] + acetyl-CoA + CO2 + H(+)
- PorG, Pyruvate:ferredoxin oxidoreductase or related 2-oxoacid:ferredoxin oxidoreductase, gamma subunit (COG1014; EC 1.2.7.1): EUBREC_RS06560 (WP_012742325.1, 1185 aa)
  2 oxidized [2Fe-2S]-[ferredoxin] + pyruvate + CoA = 2 reduced [2Fe-2S]-[ferredoxin] + acetyl-CoA + CO2 + H(+)
- PflD, Pyruvate-formate lyase (COG1882; EC 2.3.1.54): EUBREC_RS02130 (WP_012741377.1, 750 aa)
  formate + acetyl-CoA = pyruvate + CoA
Not found in this genome: AcoB (COG0022), AceF (COG0508), AcoA (COG1071), PorD (COG1144), AceE (COG2609), PDC1 (COG3961)
